Protein biosynthesis > ribosome biogenesis > rRNA biosynthesis > rRNA transcription > rDNA chromatin transcription factor (NCL)
Anthoceros agrestis, MapMan bin assignment (PLAZA 5.0)

Identifier: 17.1.1.1.1
Parent bin: Protein biosynthesis > ribosome biogenesis > rRNA biosynthesis > rRNA transcription

Genes assigned to this bin (1):
- AagrBONN_evm.TU.Sc2ySwM_368.1668
